One subsystem of 2213046.3 (emmamglass/ProbioticsAndWomensHealth), a genome-scale metabolic model of Robertkochia solimangrovi: 6 reactions and 1 gene.
The model file names no subsystems; reactions are grouped by the subsystem or pathway that their identifiers have in BiGG, VMH, KEGG or MetaCyc, so a group may be only a fragment of its pathway.
Identifiers like gaa:HX109_12780 are KEGG genes, often of other species, which seem to stand in for this genome's matching genes.

1. 2-(2'-methylthio)ethylmalate hydroxymutase, EC 5.4.4.-
   2-(2'-Methylthio)ethylmalate <-> 3-(2'-Methylthio)ethylmalate  (cytosol)
   Genes: gaa:HX109_12780

2. 2-(3'-methylthio)heptylmalate hydroxymutase, EC 5.4.4.-
   2-(7'-Methylthio)heptylmalate <-> 3-(7'-Methylthio)heptylmalate  (cytosol)
   Genes: gaa:HX109_12780

3. 2-(3'-methylthio)butylmalate hydroxymutase, EC 5.4.4.-
   2-(4'-Methylthio)butylmalate <-> 3-(4'-Methylthio)butylmalate  (cytosol)
   Genes: gaa:HX109_12780

4. 2-(3'-methylthio)pentylmalate hydroxymutase, EC 5.4.4.-
   2-(5'-Methylthio)pentylmalate <-> 3-(5'-Methylthio)pentylmalate  (cytosol)
   Genes: gaa:HX109_12780

5. 2-(3'-methylthio)hexylmalate hydroxymutase, EC 5.4.4.-
   2-(6'-Methylthio)hexylmalate <-> 3-(6'-Methylthio)hexylmalate  (cytosol)
   Genes: gaa:HX109_12780

6. 2-(3'-methylthio)propylmalate hydroxymutase, EC 5.4.4.-
   2-(3'-Methylthio)propylmalate <-> 3-(3'-Methylthio)propylmalate  (cytosol)
   Genes: gaa:HX109_12780

Subsystem: Glucosinolate biosynthesis